UMP biosynthesis via salvage pathway in Streptomyces benahoarensis

Class: Pyrimidine metabolism. Proteins placed by automatic annotation (unreviewed entries).

Sub-pathway: UMP from uracil
Step 1 of 1: uracil phosphoribosyltransferase (EC 2.4.2.9). Genes: upp (FNZ23_27455, A0A553Y3X3)
  UMP + diphosphate = 5-phospho-alpha-D-ribose 1-diphosphate + uracil [RHEA:13017]
